Solute transport > channels > MIP family
Tripterygium wilfordii, MapMan bin assignment (PLAZA 5.0)

Identifier: 24.3.1
Parent bin: Solute transport > channels
Child terms with annotated genes: Solute transport > channels > MIP family > Nodulin-26-like intrinsic protein (NIP) (7); Solute transport > channels > MIP family > plasma membrane intrinsic protein (PIP) (13); Solute transport > channels > MIP family > tonoplast intrinsic protein (TIP) (12); Solute transport > channels > MIP family > small basic intrinsic protein (SIP) (5); Solute transport > channels > MIP family > X-intrinsic protein (XIP) (2)

Solute transport > channels > MIP family > Nodulin-26-like intrinsic protein (NIP) (7):
- TWI09G0889
- TWI09G1190
- TWI12G0538
- TWI34G0362
- TWI38G1012
- TWI73G0985
- TWI81G0075

Solute transport > channels > MIP family > plasma membrane intrinsic protein (PIP) (13):
- TWI09G0450
- TWI14G1131
- TWI15G0769
- TWI15G1066
- TWI31G0388
- TWI53G0898
- TWI59G1325
- TWI74G0915
- TWI75G0159
- TWI75G0986
- TWI77G0382
- TWI77G0436
- TWI79G1580

Solute transport > channels > MIP family > tonoplast intrinsic protein (TIP) (12):
- TWI12G0644
- TWI18G0552
- TWI34G1200
- TWI38G0431
- TWI53G1211
- TWI63G0203
- TWI74G1278
- TWI77G0172
- TWI77G0928
- TWI79G0432
- TWI81G0551
- TWI81G1033

Solute transport > channels > MIP family > small basic intrinsic protein (SIP) (5):
TWI60G1089, TWI36G1080, TWI36G0938, TWI77G0858, TWI34G0942

Solute transport > channels > MIP family > X-intrinsic protein (XIP) (2):
TWI31G0060 TWI75G1317
